Phytohormone action > jasmonic acid > perception and signal transduction > receptor complex > component JAZ
Glycine max, MapMan bin assignment (MapMan store resource 533)

Identifier: 11.7.2.1.2
Parent bin: Phytohormone action > jasmonic acid > perception and signal transduction > receptor complex

Genes assigned to this bin (9):
LOC100802800, LOC100812618, LOC100807356, LOC100800709, LOC100778559, LOC100778169, LOC100801449, LOC100815478, LOC100527510
